Phosphatidylethanolamine biosynthesis in Pseudoxanthomonas indica

Class: Phospholipid metabolism. Proteins placed by automatic annotation (unreviewed entries).

Sub-pathway: phosphatidylethanolamine from CDP-diacylglycerol
Step 2 of 2: phosphatidylserine decarboxylase (EC 4.1.1.65). Genes: psd (SAMN06296058_0386, A0A1T5J0F6)
  a 1,2-diacyl-sn-glycero-3-phospho-L-serine + H(+) = a 1,2-diacyl-sn-glycero-3-phosphoethanolamine + CO2 [RHEA:20828]
